NAD(+) biosynthesis in Massilia timonae CCUG 45783

Class: Cofactor biosynthesis. Proteins placed by automatic annotation (unreviewed entries).

Sub-pathway: iminoaspartate from L-aspartate (oxidase route)
Step 1 of 1: L-aspartate oxidase (EC 1.4.3.16). Genes: HMPREF9710_04806 (K9D6U0)
  L-aspartate + O2 = iminosuccinate + H2O2 [RHEA:25876]

Sub-pathway: nicotinate D-ribonucleotide from nicotinate
Step 1 of 1: nicotinate phosphoribosyltransferase (EC 6.3.4.21). Genes: pncB (HMPREF9710_02739, K9DFI6)
  5-phospho-alpha-D-ribose 1-diphosphate + nicotinate + ATP + H2O = nicotinate beta-D-ribonucleotide + ADP + phosphate + diphosphate [RHEA:36163]

Sub-pathway: deamido-NAD(+) from nicotinate D-ribonucleotide
Step 1 of 1: nicotinate-nucleotide adenylyltransferase (EC 2.7.7.18). Genes: nadD (HMPREF9710_01639, K9DIZ4)
  nicotinate beta-D-ribonucleotide + ATP + H(+) = deamido-NAD(+) + diphosphate [RHEA:22860]

Sub-pathway: NAD(+) from deamido-NAD(+) (L-Gln route)
Step 1 of 1: NAD(+) synthase (glutamine-hydrolyzing) (EC 6.3.5.1). Genes: nadE (HMPREF9710_04099, K9DT53)
  deamido-NAD(+) + L-glutamine + ATP + H2O = L-glutamate + AMP + diphosphate + NAD(+) + H(+) [RHEA:24384]

Sub-pathway: quinolinate from L-kynurenine
Step 2 of 3: kynureninase (EC 3.7.1.3). Genes: kynU (HMPREF9710_02368, K9DYP3)
  L-kynurenine + H2O = anthranilate + L-alanine + H(+) [RHEA:16813]
  3-hydroxy-L-kynurenine + H2O = 3-hydroxyanthranilate + L-alanine + H(+) [RHEA:25143]

Sub-pathway: quinolinate from iminoaspartate
Step 1 of 1: quinolinate synthase (EC 2.5.1.72). Genes: nadA (HMPREF9710_04798, K9DRG1)
  iminosuccinate + dihydroxyacetone phosphate = quinolinate + phosphate + 2 H2O + H(+) [RHEA:25888]

Not placed at a step:
Other members. Genes: HMPREF9710_04799 (K9D9Q3)
